Pathway: Viral life cycle - HIV-1 - Aquisphaera giovannonii
KEGG pathway agv03250
Organism: Aquisphaera giovannonii (Prokaryotes > Bacteria > Planctomycetota > Aquisphaera)
Genes are placed on KEGG's reference pathway by orthology. The organism may not use every step.
Class: Genetic Information Processing > Information processing in viruses

Genes
* ppiA_2 (OJF2_17530): Peptidyl-prolyl cis-trans isomerase A precursor [K03767; EC 5.2.1.8]
